Organism: Manihot esculenta
Source: MapMan bin assignment (MapMan store resource 540)

Genes assigned to this bin (3):
- LOC110611217 (PX domain-containing protein EREL1)
- LOC110612891 (PX domain-containing protein EREX)
- manes.16g123100

MapMan bin: Vesicle trafficking > multi-pathway trafficking regulation > vesicle tethering > RAB5-RAB7-dependent pathway > RAB5 canonical effector (EREX)
Identifier: 22.5.2.5.3
Parent bin: Vesicle trafficking > multi-pathway trafficking regulation > vesicle tethering > RAB5-RAB7-dependent pathway
